Propanoate degradation in Dyella tabacisoli

Class: Organic acid metabolism. Proteins placed by automatic annotation (unreviewed entries).

Member: aconitate hydratase (EC 4.2.1.3); 2-methylcitrate dehydratase (EC 4.2.1.79). Genes: DVJ77_02660 (A0A369US44)
  citrate = D-threo-isocitrate [RHEA:10336]
  (2S,3S)-2-methylcitrate = 2-methyl-cis-aconitate + H2O [RHEA:17725]
Member: methylisocitrate lyase (EC 4.1.3.30). Genes: prpB (DVJ77_02700, A0A369UT60)
  (2S,3R)-3-hydroxybutane-1,2,3-tricarboxylate = pyruvate + succinate [RHEA:16809]
